EMBL GEMs Mycobacterium colombiense CECT 3035: 4 hydroxyphenylacetate catabolism
Organism: Mycobacterium colombiense CECT 3035
5 reactions and 4 genes.
The model file names no subsystems; reactions are grouped by the subsystem or pathway that their identifiers have in BiGG, VMH, KEGG or MetaCyc, so a group may be only a fragment of its pathway.

reaction | equation | compartment | EC | gene rule | PMID
3 4 dihydroxyphenylacetate 2 3 dioxygenase | O2 + 3-4-Dihydroxyphenylacetate -> H+ + 2-Hydroxy-5-carboxymethylmuconate-Semialdehyde | cytosol | 1.13.11.15 | - | -
4 carboxy 2 hydroxymuconate 6 semialdehyde dehydrogenase | H2O + NAD+ + 2-Hydroxy-5-carboxymethylmuconate-Semialdehyde -> 2 H+ + NADH + 5-Carboxymethyl-2-hydroxymuconate | cytosol | 1.2.1.60 | MCOL_RS01655 | -
5 carboxy 2 oxohept 3 enedioate decarboxylation | H+ + 5-Carboxy-2-oxohept-3-enedioate -> CO2 + 2-Hydroxyhepta-2-4-dienedioate | cytosol | - | MCOL_RS21680 | -
2hh24dd hydratase | H2O + 2-Hydroxyhepta-2-4-dienedioate -> 4-Hydroxy-2-ketopimelate | cytosol | - | MCOL_RS12995 | -
4h2kpi Lyase | 4-Hydroxy-2-ketopimelate -> Pyruvate + Succinic semialdehyde | cytosol | 4.1.2.52 | MCOL_RS02805 | -

Genes: MCOL_RS12995, MCOL_RS02805, MCOL_RS01655, MCOL_RS21680